Minicystis-rosea (paromita98/RECONSTRUCTION-OF-GENOME-SCALE-METABOLIC-MODEL): testosterone and androsterone degradation to androstendione
Organism: Minicystis rosea
9 reactions and 1 gene.

- NADP + Testosterone <=> H+ + NADPH + Androstenedione in the cytosol. Testosterone:NADP+ 17-oxidoreductase (EC 1.1.1.64), no gene assigned.
- NAD + Estradiol <=> H+ + NADH + Estrone in the cytosol. Estradiol-17beta:NAD+ 17-oxidoreductase (EC 1.1.1.62), encoded by NZ_CP016211_1_1556577_1555837.
- NADP + Estradiol <=> H+ + NADPH + Estrone in the cytosol. Estradiol-17beta:NADP+ 17-oxidoreductase (EC 1.1.1.62), encoded by NZ_CP016211_1_1556577_1555837.
- NAD + Androsterone <=> H+ + NADH + Androstanedione in the cytosol. Androsterone:NAD+ oxidoreductase (EC 1.1.1.213), no gene assigned.
- NADP + Androsterone <=> H+ + NADPH + Androstanedione in the cytosol. Androsterone:NADP+ oxidoreductase (EC 1.1.1.213), no gene assigned.
- NAD + 5beta-Cholestane-3alpha,7alpha-diol <=> H+ + NADH + 7alpha-Hydroxy-5beta-cholestan-3-one in the cytosol. 3alpha,7alpha-Dihydroxy-5beta-cholestane:NAD+ oxidoreductase (B-specific) (EC 1.1.1.213), no gene assigned.
- NADP + 5beta-Cholestane-3alpha,7alpha-diol <=> H+ + NADPH + 7alpha-Hydroxy-5beta-cholestan-3-one in the cytosol. 3alpha,7alpha-Dihydroxy-5beta-cholestane:NADP+ oxidoreductase (B-specific) (EC 1.1.1.213), no gene assigned.
- NAD + 3alpha,7alpha,12alpha-Trihydroxycoprostane <=> H+ + NADH + 7alpha,12alpha-Dihydroxy-5beta-cholestan-3-one in the cytosol. 3alpha,7alpha,12alpha-Trihydroxy-5beta-cholestane:NAD+ oxidoreductase (B-specific) (EC 1.1.1.213), no gene assigned.
- NADP + 3alpha,7alpha,12alpha-Trihydroxycoprostane <=> H+ + NADPH + 7alpha,12alpha-Dihydroxy-5beta-cholestan-3-one in the cytosol. 3alpha,7alpha,12alpha-Trihydroxy-5beta-cholestane:NADP+ oxidoreductase (B-specific) (EC 1.1.1.213), no gene assigned.